AGORA2 Capnocytophaga sputigena ATCC 33612: CoA synthesis
Organism: Capnocytophaga sputigena ATCC 33612
12 reactions and 9 genes.

reaction | equation | compartment | EC | gene rule | PMID
PANTS: pantothenate synthase | beta-alanine + ATP + (R)-Pantoate → AMP + H+ + (R)-Pantothenate + Diphosphate | cytosol | 6.3.2.1 | 553177.6.96.peg | -
PNTK: Pantothenate Kinase | ATP + (R)-Pantothenate → D-4-Phosphopantothenate + ADP + H+ | cytosol | 2.7.1.33 | 553177.6.685_9.peg | -
PPNCL3: Phosphopantothenate-Cysteine Ligase | D-4-Phosphopantothenate + ATP + L-cysteine → N-((R)-4-Phosphopantothenoyl)-L-cysteine + AMP + H+ + Diphosphate | cytosol | 6.3.2.-, 6.3.2.5 | 553177.6.peg.89 | -
PPCDC: Phosphopantothenoylcysteine Decarboxylase | N-((R)-4-Phosphopantothenoyl)-L-cysteine + H+ → CO2 + Pantetheine 4-phosphate | cytosol | 4.1.1.36 | 553177.6.89.peg | -
PTPAT: Phosphopantetheine Adenylyltransferase (Ec 2.7.7.3) | ATP + H+ + Pantetheine 4-phosphate → Dephospho-CoA + Diphosphate | cytosol | - | 553177.6.41_15.peg | -
DPCOAK: Dephospho Coenzyme A Kinase | ATP + Dephospho-CoA → ADP + CoA + H+ | cytosol | 2.7.1.24 | 553177.6.1554_12.peg | -
r0578: ATP:Pantothenate 4-Phosphotransferase | ATP + pantetheine ⇌ ADP + H+ + Pantetheine 4-phosphate | cytosol | 2.7.1.33 | 553177.6.685_9.peg | -
r0671: (R)-4-Phosphopantothenate:L-Cysteine Ligase Ec:6.3.2.5 | D-4-Phosphopantothenate + CTP + L-cysteine → N-((R)-4-Phosphopantothenoyl)-L-cysteine + CMP + H+ + Diphosphate | cytosol | 6.3.2.5 | 553177.6.89.peg | -
2DHPL: 2 dehydropantoate formaldehyde lyase 3 methyl 2 oxobutanoate forming | 2-Dehydropantoate ⇌ 3-methyl-2-oxobutanoate + formaldehyde | cytosol | - | g.2243.peg.1557 | -
MOHMT: 3-methyl-2-oxobutanoate hydroxymethyltransferase | 3-methyl-2-oxobutanoate + H2O + 5,10-Methylenetetrahydrofolate → 2-Dehydropantoate + 5,6,7,8-Tetrahydrofolate | cytosol | 2.1.2.11 | 553177.6.1856.peg | -
ACPS1: acyl-carrier protein synthase | apoprotein + CoA → acyl carrier protein + H+ + adenosine 3,5-bismonophosphate(4-) | cytosol | 2.7.8.7 | - | -
ACPpds: [acyl-carrier-protein] phosphodiesterase | acyl carrier protein + H2O → apoprotein + H+ + Pantetheine 4-phosphate | cytosol | 3.1.4.14 | g.2243.peg.1465 | -

Genes: g.2243.peg.1557, g.2243.peg.1465, 553177.6.1554_12.peg, 553177.6.1856.peg, 553177.6.96.peg, 553177.6.685_9.peg, 553177.6.89.peg, 553177.6.peg.89, 553177.6.41_15.peg